Pathway: Vancomycin resistance - Actinomarinicola tropica
KEGG pathway atq01502
Organism: Actinomarinicola tropica (Prokaryotes > Bacteria > Actinomycetota > Actinomarinicola)
Genes are placed on KEGG's reference pathway by orthology. The organism may not use every step.
Class: Human Diseases > Drug resistance: antimicrobial

## Genes
GH723_08350: D-alanine--D-alanine ligase [K01921; EC 6.3.2.4]
alr (GH723_01555): alanine racemase [K01775; EC 5.1.1.1]
murF (GH723_08355): UDP-N-acetylmuramoyl-tripeptide--D-alanyl-D-alanine ligase [K01929; EC 6.3.2.10]
GH723_10835: phospho-N-acetylmuramoyl-pentapeptide-transferase [K01000; EC 2.7.8.13]
GH723_10820: UDP-N-acetylglucosamine--N-acetylmuramyl-(pentapeptide) pyrophosphoryl-undecaprenol N-acetylglucosamine transferase [K02563; EC 2.4.1.227]
GH723_00645: peptidase M15 [K07260; EC 3.4.17.14]
GH723_14760: hypothetical protein [K07260; EC 3.4.17.14]
GH723_14905: peptidase M15 [K07260; EC 3.4.17.14]
